# Photosynthesis > photophosphorylation > photosystem II > PS-II complex > component PsbH

Organism: Beta vulgaris
Source: MapMan bin assignment (PLAZA 5.0)

Genes assigned to this bin (2):
- EL10Ac1g01194
- EL10As4g23447

Identifier: 1.1.1.2.3
Parent bin: Photosynthesis > photophosphorylation > photosystem II > PS-II complex
